# Abcc12
Organism: Rattus norvegicus (translated from human by orthology)
Evidence: text mining, prediction, high-throughput screens or automatic expansion of pathway diagrams; not curated as such by hand
Identifier: D3ZIZ6

Text-mined or predicted regulation:
- Transcription factors without a cited paper, each regulates transcription of Abcc12: A0A8I5ZMQ8 [HOCOMOCO, JASPAR, PAZAR, DoRothEA confidence C]; A6IHU9 [HOCOMOCO, PAZAR, DoRothEA confidence C]; Egr1 [JASPAR, PAZAR, DoRothEA confidence C]; Esr1, Fos, Foxa1, Foxp1, Gata3, Hnf4a, Mitf, Runx1, Tfap2c [PAZAR, DoRothEA confidence D]